Organism: Noviherbaspirillum humi. Proteins placed by automatic annotation (unreviewed entries).

Sub-pathway: thiamine phosphate from 4-amino-2-methyl-5-diphosphomethylpyrimidine and 4-methyl-5-(2-phosphoethyl)-thiazole
Step 1 of 1: thiamine phosphate synthase (EC 2.5.1.3). Genes: thiE (SAMN06265795_12010, A0A239L7E0)
  4-methyl-5-(2-phosphooxyethyl)-thiazole + 4-amino-2-methyl-5-(diphosphooxymethyl)pyrimidine + H(+) = thiamine phosphate + diphosphate [RHEA:22328]
  2-[(2R,5Z)-2-carboxy-4-methylthiazol-5(2H)-ylidene]ethyl phosphate + 4-amino-2-methyl-5-(diphosphooxymethyl)pyrimidine + 2 H(+) = thiamine phosphate + CO2 + diphosphate [RHEA:47844]
  2-(2-carboxy-4-methylthiazol-5-yl)ethyl phosphate + 4-amino-2-methyl-5-(diphosphooxymethyl)pyrimidine + 2 H(+) = thiamine phosphate + CO2 + diphosphate [RHEA:47848]

Sub-pathway: thiamine diphosphate from thiamine phosphate
Step 1 of 1: thiamine-phosphate kinase (EC 2.7.4.16). Genes: thiL (SAMN06265795_11192, A0A239J2X9)
  thiamine phosphate + ATP = thiamine diphosphate + ADP [RHEA:15913]

Not placed at a step:
Member: phosphomethylpyrimidine synthase (EC 4.1.99.17). Genes: thiC (SAMN06265795_12014, A0A239L6N9)
  5-amino-1-(5-phospho-beta-D-ribosyl)imidazole + S-adenosyl-L-methionine = 4-amino-2-methyl-5-(phosphooxymethyl)pyrimidine + CO + 5'-deoxyadenosine + formate + L-methionine + 3 H(+) [RHEA:24840]
Member: thiazole synthase (EC 2.8.1.10). Genes: thiG (SAMN06265795_12012, A0A239L6J8)
  [ThiS sulfur-carrier protein]-C-terminal-Gly-aminoethanethioate + 2-iminoacetate + 1-deoxy-D-xylulose 5-phosphate = [ThiS sulfur-carrier protein]-C-terminal Gly-Gly + 2-[(2R,5Z)-2-carboxy-4-methylthiazol-5(2H)-ylidene]ethyl phosphate + 2 H2O + H(+) [RHEA:26297]
Other members. Genes: SAMN06265795_101627 (A0A239CTG0), SAMN06265795_12011 (A0A239L6J6)

Pathway: thiamine diphosphate biosynthesis (cofactor biosynthesis) in Noviherbaspirillum humi.
